# Kangiella sp. M94

Carbohydrate-active enzymes of this genome, by CAZy family (locus or protein name [GenBank protein]).
Taxonomy ID: 3680434
Lineage: cellular organisms; Bacteria; Pseudomonadati; Pseudomonadota; Gammaproteobacteria; Kangiellales; Kangiellaceae; Kangiella; unclassified Kangiella
Glycoside Hydrolases (GH) in 9 proteins; GlycosylTransferases (GT) in 15 proteins; Carbohydrate Esterases (CE) in 1 proteins; Carbohydrate-Binding Modules (CBM) in 5 proteins

GH3
  KANko94_11390 (NagZ) [BHP90249.1]
GH23
  KANko94_16330 [BHP90743.1]
  KANko94_05090 (MltF) [BHP89619.1]
  KANko94_12850 (SlT) [BHP90395.1]
GH23+CBM50+CBM50+CBM50
  KANko94_16830 [BHP90793.1]
GH103
  KANko94_00370 (MltB) [BHP89147.1]
GHnc
  KANko94_01630 [BHP89273.1]
  KANko94_09220 (MltG) [BHP90032.1]
  KANko94_00380 (RlpA) [BHP89148.1]
GT2
  KANko94_24010 [BHP91511.1]
  KANko94_23160 [BHP91426.1]
  KANko94_23460 [BHP91456.1]
GT4
  KANko94_06340 (fragment) [BHP89744.1]
  KANko94_06250 [BHP89735.1]
GT9
  KANko94_20780 [BHP91188.1]
  KANko94_20870 [BHP91197.1]
GT19
  KANko94_16520 (LpxB) [BHP90762.1]
GT28
  KANko94_03840 (MurG) [BHP89494.1]
GT30
  KANko94_17640 (WaaA) [BHP90874.1]
GT51
  KANko94_00740 (MrcB) [BHP89184.1]
  KANko94_07960 (PbpC) [BHP89906.1]
  KANko94_19960 [BHP91106.1]
GT119
  KANko94_00360 (MrdB) (fragment) [BHP89146.1]
  KANko94_03830 (FtsW) [BHP89493.1]
CE11
  KANko94_03900 (LpxC) [BHP89500.1]
CBM50
  KANko94_05670 [BHP89677.1]
  KANko94_02040 [BHP89314.1]
  KANko94_23770 [BHP91487.1]
  KANko94_17680 [BHP90878.1]